Sulfite reduction in Sutterella megalosphaeroides

Class: Sulfur metabolism. Proteins placed by automatic annotation (unreviewed entries).

Member. Genes: sirA_1 (SUTMEG_07240, A0A2Z6I8Q1), sirA_2 (SUTMEG_15530, A0A2Z6IBK5)
  [protein]-disulfide + hydrogen sulfide + 2 A + 3 H2O = [protein]-dithiol + sulfite + 2 AH2 + H(+) [RHEA:51676]
